One subsystem of Aeromonas_bestiarum_S9_bc9_testmultiplegenomes (TheMEMOLab/SalmonMicrobialGenomeAtlas_SMGA), a genome-scale metabolic model of Aeromonas bestiarum: 3 reactions and 3 genes.
The model file names no subsystems; reactions are grouped by the subsystem or pathway that their identifiers have in BiGG, VMH, KEGG or MetaCyc, so a group may be only a fragment of its pathway.

1. ATP D fructose 1 phosphate 6 phosphotransferase, EC 2.7.1.56
   ATP + D-Fructose 1-phosphate -> H+ + ADP + D-Fructose 1,6-bisphosphate  (cytosol)
   Genes: Aeromonas_bestiarum_S9_bc9__testmultiplegenomes.RAST.CDS.1274

2. D Fructose 1 phosphate D glyceraldehyde 3 phosphate lyase, EC 4.1.2.13
   D-Fructose 1-phosphate <-> Dihydroxyacetone phosphate + D-Glyceraldehyde  (cytosol)
   Genes: Aeromonas_bestiarum_S9_bc9__testmultiplegenomes.RAST.CDS.2885

3. Protein Npai phosphohistidine sugar Npai phosphotransferase, EC 2.7.1.69
   L Sorbose + nprsphis <-> srbL1p + phis  (cytosol)
   Genes: Aeromonas_bestiarum_S9_bc9__testmultiplegenomes.RAST.CDS.2162

Subsystem: Fructose and mannose metabolism